Organism: Rattus norvegicus (translated from human by orthology)
Evidence: text mining, prediction, high-throughput screens or automatic expansion of pathway diagrams; not curated as such by hand

Text-mined or predicted regulation:
- Prkacb acts on [this gene product] [NetworKIN; PMID 17570479]
- Esr1 induces transcription of [this gene product] [ExTRI; PMID 18787018]
- Transcription factors without a cited paper, each regulates transcription of [this gene product]: A0A8I5ZMQ8, Ets1, Foxa1, Mitf, Spi1, Tfap2c, Zfp263 [PAZAR, DoRothEA confidence D]; Prdm1 [ENCODE-proximal]

Target: A0A8I5ZTW0
Identifier: A0A8I5ZTW0